One subsystem of EMBL GEMs Aeromicrobium erythreum AR18, a genome-scale metabolic model of Aeromicrobium erythreum AR18: 4 reactions.
The model file names no subsystems; reactions are grouped by the subsystem or pathway that their identifiers have in BiGG, VMH, KEGG or MetaCyc, so a group may be only a fragment of its pathway.

1. Galactosyltransferase LPS O antigen biosynthesis
   Undecaprenyl phosphate + UDPgalactose -> UMP + Undecaprenyl-diphosphate-galactose  (cytosol)

2. Rhamnosyl transferase LPS O antigen biosynthesis
   DTDP-L-rhamnose + Undecaprenyl-diphosphate-galactose -> DTDP + H+ + Undecaprenyl-diphosphate-galactose-rhamnose  (cytosol)

3. Mannosyl transferase LPS O antigen biosynthesis
   GDP-D-mannose + Undecaprenyl-diphosphate-galactose-rhamnose -> GDP + H+ + Undecaprenyl-diphosphate-galactose-rhamnose-mannose  (cytosol)

4. Abequosyl transferase LPS O antigen biosynthesis
   Undecaprenyl-diphosphate-galactose-rhamnose-mannose + CDP-abequose -> CDP + H+ + Undecaprenyl diphosphate galactose-rhamnose-mannose-abequose  (cytosol)

Subsystem: Lipopolysaccharide Biosynthesis / Recycling